Organism: Wenxinia marina DSM 24838. Proteins placed by automatic annotation (unreviewed entries).

Sub-pathway: (R)-lactate from methylglyoxal
Step 2 of 2: hydroxyacylglutathione hydrolase (EC 3.1.2.6). Genes: gloB (Wenmar_03495, A0A0D0Q0B8)
  an S-(2-hydroxyacyl)glutathione + H2O = a 2-hydroxy carboxylate + glutathione + H(+) [RHEA:21864]

Pathway: methylglyoxal degradation (secondary metabolite metabolism) in Wenxinia marina DSM 24838.
